GDP-L-fucose biosynthesis via de novo pathway in Cryobacterium adonitolivorans

Class: Nucleotide-sugar biosynthesis. Proteins placed by automatic annotation (unreviewed entries).

Sub-pathway: GDP-L-fucose from GDP-alpha-D-mannose
Step 2 of 2: GDP-L-fucose synthase (EC 1.1.1.271). Genes: fcl (E3O42_03145, A0A4R8WFG9)
  GDP-beta-L-fucose + NADP(+) = GDP-4-dehydro-alpha-D-rhamnose + NADPH + H(+) [RHEA:18885]
